Gut microbiome atlas model msp_0850: genome-scale metabolic model of unclassified Clostridiales 5 (metagenomic species pangenome msp_0850)
An automatically built model of a metagenomic species pangenome from the Human Gut Microbiome Atlas. It has no gene rules.

The model has 1333 reactions, 1388 metabolites and 0 genes. Metabolites by compartment: cytosol 1243, boundary 144, extracellularC 1.
The model file names no subsystems; reactions are grouped by the subsystem or pathway that their identifiers have in BiGG, VMH, KEGG or MetaCyc, so a group may be only a fragment of its pathway.

Subsystems (reactions, genes):
- Reactions with no subsystem: 374, 0
- Transport: 155, 0
- Exchange and demand reactions: 136, 0
- Purine metabolism: 49, 0
- Pyrimidine metabolism: 33, 0
- Cysteine and methionine metabolism: 27, 0
- Fatty acid biosynthesis: 21, 0
- Starch and sucrose metabolism: 19, 0
- Glycolysis / Gluconeogenesis: 18, 0
- Arginine and proline metabolism: 18, 0
- Porphyrin and chlorophyll metabolism: 16, 0
- Nicotinate and nicotinamide metabolism: 16, 0
- Pentose and glucuronate interconversions: 16, 0
- Galactose metabolism: 15, 0
- Amino sugar and nucleotide sugar metabolism: 14, 0
- Alanine, aspartate and glutamate metabolism: 13, 0
- Phenylalanine, tyrosine and tryptophan biosynthesis: 13, 0
- Terpenoid backbone biosynthesis: 13, 0
- Lysine biosynthesis: 12, 0
- Glycerophospholipid metabolism: 12, 0
- Pentose phosphate pathway: 12, 0
- Benzoate degradation: 11, 0
- Aminoacyl-tRNA biosynthesis: 11, 0
- Butanoate metabolism: 10, 0
- Phenylalanine metabolism: 10, 0
- Glycine, serine and threonine metabolism: 10, 0
- Glyoxylate and dicarboxylate metabolism: 10, 0
- Ubiquinone and other terpenoid-quinone biosynthesis: 10, 0
- Glycerolipid metabolism: 10, 0
- Drug metabolism - other enzymes: 10, 0
- Thiamine metabolism: 9, 0
- One carbon pool by folate: 9, 0
- Valine, leucine and isoleucine biosynthesis: 9, 0
- Citrate cycle (TCA cycle): 8, 0
- Primary bile acid biosynthesis: 8, 0
- Pantothenate and CoA biosynthesis: 7, 0
- Pyruvate metabolism: 7, 0
- Peptidoglycan biosynthesis: 7, 0
- Vitamin B6 metabolism: 6, 0
- Streptomycin biosynthesis: 6, 0
- Steroid hormone biosynthesis: 6, 0
- Tryptophan metabolism: 5, 0
- Fructose and mannose metabolism: 5, 0
- Sphingolipid metabolism: 5, 0
- Fluorobenzoate degradation: 5, 0
- Riboflavin metabolism: 4, 0
- Fatty Acid Degradation: 4, 0
- Nitrogen metabolism: 4, 0
- Propanoate metabolism: 4, 0
- Valine, leucine and isoleucine degradation: 4, 0
- Ascorbate and aldarate metabolism: 4, 0
- Xylene degradation: 4, 0
- D-Glutamine and D-glutamate metabolism: 3, 0
- D-Alanine metabolism: 3, 0
- Cyanoamino acid metabolism: 3, 0
- Phosphonate and phosphinate metabolism: 3, 0
- Retinol metabolism: 3, 0
- D-Arginine and D-ornithine metabolism: 3, 0
- Aminobenzoate degradation: 3, 0
- Chloroalkane and chloroalkene degradation: 3, 0
- alpha-Linolenic acid metabolism: 3, 0
- Drug metabolism - cytochrome P450: 3, 0
- Taurine and hypotaurine metabolism: 2, 0
- Synthesis and degradation of ketone bodies: 2, 0
- Glutathione metabolism: 2, 0
- Sulfur metabolism: 2, 0
- Carbon fixation in photosynthetic organisms: 2, 0
- Methane metabolism: 2, 0
- Biotin metabolism: 2, 0
- Inositol phosphate metabolism: 2, 0
- L-idonate degradation: 2, 0
- Tyrosine metabolism: 2, 0
- Tropane, piperidine and pyridine alkaloid biosynthesis: 2, 0
- Histidine metabolism: 2, 0
- Caprolactam degradation: 2, 0
- Steroid biosynthesis: 2, 0
- Selenocompound metabolism: 2, 0
- Naphthalene degradation: 2, 0
- Lipopolysaccharide biosynthesis: 2, 0
- (aminomethyl)phosphonate degradation: 1, 0
- pyruvate fermentation to acetate and lactate I: 1, 0
- superoxide radicals degradation: 1, 0
- glucose and glucose-1-phosphate degradation: 1, 0
- S-methyl-5-thio-alpha-D-ribose 1-phosphate degradation II: 1, 0
- glycerol degradation V: 1, 0
- choline-O-sulfate degradation: 1, 0
- Fatty acid elongation: 1, 0
- Toluene degradation: 1, 0
- superpathway of (Kdo)2-lipid A biosynthesis: 1, 0
- succinoglycan biosynthesis: 1, 0
- C5-Branched dibasic acid metabolism: 1, 0
- L-lysine biosynthesis I: 1, 0
- glycocholate metabolism (bacteria): 1, 0
- superpathway of pentose and pentitol degradation: 1, 0
- Penicillin and cephalosporin biosynthesis: 1, 0
- superpathway of seleno-compound metabolism: 1, 0
- Folate biosynthesis: 1, 0
- lactose degradation II: 1, 0
- Phenylpropanoid biosynthesis: 1, 0
- Chlorocyclohexane and chlorobenzene degradation: 1, 0
- Styrene degradation: 1, 0
- Biosynthesis of ansamycins: 1, 0
- Biosynthesis of vancomycin group antibiotics: 1, 0
- Metabolism of xenobiotics by cytochrome P450: 1, 0
- glycine betaine biosynthesis IV (from glycine): 1, 0
- kojibiose degradation: 1, 0
- oxalate degradation II: 1, 0
- long-chain fatty acid activation: 1, 0
- N-Glycan biosynthesis: 1, 0
- Ether lipid metabolism: 1, 0
- Glycosphingolipid biosynthesis - ganglio series: 1, 0
- UREA CYCLE: 1, 0
- vancomycin resistance I: 1, 0
- Biosynthesis of unsaturated fatty acids: 1, 0
- superpathway of cytosolic glycolysis (plants), pyruvate dehydrogenase and TCA cycle: 1, 0
- spermine and spermidine degradation I: 1, 0
- superpathway of phospholipid biosynthesis I (bacteria): 1, 0
- fructoselysine and psicoselysine degradation: 1, 0
- Flavone and flavonol biosynthesis: 1, 0
- 1,5-anhydrofructose degradation: 1, 0
- Lysine degradation: 1, 0
- ketogluconate metabolism: 1, 0
- ATP biosynthesis: 1, 0
- L-leucine degradation I: 1, 0

Biomass reaction Biomass_Bacteria: 54.613 H2O + 59.98 ATP + 0.001787 NAD + 4.5e-05 NADH + 0.000335 NADPH + 0.000112 NADP + 0.000168 CoA + 0.01128 NH3 + 0.000223 FAD + 0.000223 Pyridoxal phosphate + 0.000223 S-Adenosyl-L-methionine + 0.000279 Acetyl-CoA + 0.2557 L-Glutamate + 0.000223 Heme + 0.003008 Mn2+ + 0.5953 Glycine + 0.003008 Zn2+ + 0.4991 L-Alanine + 0.2091 GTP + 0.3334 L-Lysine + 0.2342 L-Aspartate + 0.000223 GSH + 0.00376 Sulfate + 0.2874 L-Arginine + 0.1298 CTP + 0.2557 L-Glutamine + 0.2097 L-Serine + 0.000223 TPP + 0.003008 Cu2+ + 0.1493 L-Methionine + 0.1401 UTP + 0.004512 Ca2+ + 0.05523 L-Tryptophan + 0.18 L-Phenylalanine + 0.134 L-Tyrosine + 3.1e-05 Malonyl-CoA + 9.8e-05 Succinyl-CoA + 0.08899 L-Cysteine + 0.000223 Tetrahydrofolate + 0.004512 Cl- + 0.4378 L-Leucine + 0.02481 dATP + 0.03327 Putrescine + 0.0921 L-Histidine + 0.000223 5-10-Methylenetetrahydrofolate + 0.2148 L-Proline + 0.2342 L-Asparagine + 0.003008 Co2+ + 0.4119 L-Valine + 0.2465 L-Threonine + 0.000223 10-Formyltetrahydrofolate + 0.000223 Chorismate + 0.000223 Riboflavin + 0.02561 dGTP + 0.007519 Mg + 0.006744 Spermidine + 0.2823 L-Isoleucine + 0.000223 5-Methyltetrahydrofolate + 0.02561 dCTP + 0.02481 TTP + 0.000223 Siroheme + 5.5e-05 Bactoprenyl diphosphate + 0.006767 Fe2+ + 0.006767 fe3 + 0.001345 two linked disacharide tripeptide murein units (uncrosslinked, middle of chain) + 0.000605 two disacharide linked murein units, tripeptide crosslinked tetrapeptide (A2pm->D-ala) (middle of chain) + 0.005381 two linked disacharide tetrapeptide murein units (uncrosslinked, middle of chain) + 0.005448 two disacharide linked murein units, tetrapeptide corsslinked tetrapeptide (A2pm->D-ala) (middle of chain) + 0.000673 three disacharide linked murein units (tetrapeptide crosslinked tetrapeptide (A2pm->D-ala) & tetrapeptide corsslinked tetrapeptide (A2pm->D-ala)) (middle of chain) => 59.81 ADP + 58.8062 Phosphate + 0.7498 PPi + 59.81 H+ + Biomass